Cell cycle organisation > DNA replication > telomere replication > telomerase ribonucleoprotein complex > associated TERT:POT-interacting component ARM
Lotus japonicus, MapMan bin assignment (PLAZA 5.0)

Identifier: 13.2.5.1.3
Parent bin: Cell cycle organisation > DNA replication > telomere replication > telomerase ribonucleoprotein complex

Genes assigned to this bin (1):
- Lj2g0017302
